# Glycerolipid metabolism - Aliarcobacter skirrowii
KEGG pathway ask00561
Organism: Aliarcobacter skirrowii (Prokaryotes > Bacteria > Campylobacterota > Aliarcobacter)
The steps and any description are KEGG's general ones. This genome's genes are matched to them by orthology.
Class: Metabolism > Lipid metabolism

Reactions:
* 1-Acyl-sn-glycerol 3-phosphate => Phosphatidate. Phosphatidate + CoA <=> 1-Acyl-sn-glycerol 3-phosphate + Acyl-CoA (R02241, EC 2.3.1.51). Catalysed by 1-acyl-sn-glycerol-3-phosphate acyltransferase: EI285_08745.
* Acyl phosphate + sn-Glycerol 3-phosphate => 1-Acyl-sn-glycerol 3-phosphate. Acyl phosphate + sn-Glycerol 3-phosphate <=> 1-Acyl-sn-glycerol 3-phosphate + Orthophosphate (R12241, EC 2.3.1.275). Catalysed by acyl phosphate:glycerol-3-phosphate acyltransferase: plsY (EI285_01255).
* 1,2-Diacyl-sn-glycerol => Phosphatidate. ATP + 1,2-Diacyl-sn-glycerol <=> ADP + Phosphatidate (R02240, EC 2.7.1.107). Catalysed by diacylglycerol kinase (ATP): EI285_06770.
* Acyl-[acyl-carrier protein] => Acyl phosphate. Acyl-[acyl-carrier protein] + Orthophosphate <=> Acyl phosphate + Acyl-carrier protein (R12240, EC 2.3.1.274). Catalysed by phosphate acyltransferase: plsX (EI285_08305).
